MapMan bin: Protein homeostasis > ubiquitin-proteasome system > 26S proteasome > 20S core particle > alpha-type components > component alpha type-3
Species: Secale cereale
Database: MapMan bin assignment (PLAZA 5.0)
Identifier: 19.2.5.1.1.3
Parent bin: Protein homeostasis > ubiquitin-proteasome system > 26S proteasome > 20S core particle > alpha-type components

Genes assigned to this bin (2):
- GWHGASIY021559
- GWHGASIY021541
